Regulon: Traes_4AS_48979CBE1 targets (part 7 of 10)
Species: Triticum aestivum
Database: PlantRegMap

Genes with the motif in their promoter, continued:
TRAES3BF021600190CFD_g, Traes_1BL_F6204D641, Traes_5DS_711714943, Traes_7DS_F5B0CE6B8, Traes_7BL_09E7513CB, TRAES3BF024300090CFD_g, Traes_4AL_33BD28950, Traes_3AS_E462B8D6F, Traes_7DS_53584A6AD, Traes_2DL_61C443C56, EPlTAEG00000006014, Traes_1BL_8F8815251, TRAES3BF151200010CFD_g, Traes_1DS_483EB42DE, TRAES3BF035700060CFD_g, Traes_3AL_9654E9178, Traes_5AS_10662F7F6, Traes_3DL_431713038, Traes_5BS_CB4AE11A5, Traes_5BL_D6D4CB377, Traes_2BS_23B5153F9, Traes_7AS_0D1CF5A66, Traes_1BL_5D8D6B865, Traes_1AS_6BF7DE245, Traes_5DL_6B684FC0B,
Traes_6AL_69AEDA2BE, Traes_3AS_EB71FBEF7, Traes_7BS_9D1E05CB7, Traes_2DL_3206BE2E31, Traes_6DL_DBC111365, Traes_1DS_61F99C497, TRAES3BF180700020CFD_g, Traes_6DS_AA14DE460, Traes_1BL_22ACD7F85, Traes_5AL_140D4BD4A, Traes_2AS_4C3C5E990, Traes_1BS_D647E23C6, TRAES3BF047500140CFD_g, Traes_6AS_328A3231F, Traes_1BL_613E59F39, TRAES3BF033000050CFD_g, Traes_5DS_BD0D78A6F, Traes_2BL_379150424, Traes_2DL_1F6A6C43B, Traes_5AL_6DC9D5334, TRAES3BF060600160CFD_g, Traes_2AS_82E3A46B8, EPlTAEG00000008720, Traes_1DL_9A6E32D65, Traes_2BS_60C0D62EE1,
Traes_6DS_F95C12EBB, Traes_5BL_4E18D2CA5, Traes_1DL_AABA104ED, Traes_6DL_CDFDE8B3D, Traes_5DL_E4168273F, Traes_4DL_C868332AD, TRAES3BF002600060CFD_g, Traes_5DL_045B970AE, Traes_1AS_4A925522B, Traes_3DS_FFE4A6806, Traes_1DL_8965ABD03, Traes_1BS_75F6CD2E4, Traes_7BL_7E8BDC838, Traes_2DL_8B4D0711E, TRAES3BF113300080CFD_g, Traes_3DL_D8FFA5D88, Traes_2BL_B64F61BB8, Traes_7BL_7326D22A6, Traes_4DS_5FB17F566, Traes_3AL_B5612F708, Traes_5DL_462BFDCC5, Traes_4AS_85117AA8B, Traes_5BL_5A49B8065, Traes_2BL_31D4D0A2C, Traes_2BL_FBE44B7D9,
Traes_1AL_C14240756, Traes_6DS_11950724B, Traes_2AL_A373126DF1, Traes_7AS_BEA6C0FBA, Traes_4AS_FBBB407B9, Traes_4BS_A3D3F5C3C, Traes_1AL_7DE7C1661, Traes_4AL_70FD38EE6, Traes_5BL_0421DC1F4, Traes_3AS_02DE247DA, Traes_4AS_3BEC84CEE, Traes_1DL_1AEFC9365, Traes_5BL_4FE938B74, TRAES3BF082400060CFD_g, Traes_4BS_B36D53E8B, Traes_5DS_4C00D348F, Traes_3AS_0296BFC0A, Traes_1AL_C7C412713, Traes_5DL_2054A21EE, Traes_5DS_D647E23C6, TRAES3BF096400010CFD_g, EPlTAEG00000007646, Traes_7DL_61466B22F, Traes_4BL_65AB61144, Traes_1BL_8AC21563E,
EPlTAEG00000003311, EPlTAEG00000004422, Traes_6AS_36EAEADDD, Traes_2DS_081521345, Traes_4BS_31D2C245A, Traes_6AS_CD1E32F40, EPlTAEG00000000728, Traes_2BL_9B20E7E7D, Traes_6AL_729EC2A7F, TRAES3BF009000050CFD_g, Traes_2AL_3E18AC3761, Traes_2BS_EBDC36B65, EPlTAEG00000008511, Traes_7BL_F01C92FC7, Traes_7DL_48784A0AF, Traes_5AL_47E6A14C9, TRAES3BF082100040CFD_g, TRAES3BF109300010CFD_g, Traes_2BL_2C1B04730, Traes_1BL_0AFB268D4, Traes_2BL_E322FD546, Traes_4DL_5E79CC79C, Traes_2BL_C6F8E6E00, Traes_4BS_87F27944E, Traes_7AS_6D22E9F6C,
Traes_7DL_AD4395F8F, Traes_3DS_67795E357, Traes_4DL_CB06992BD, Traes_2DS_A5284C72E, Traes_2DS_6C633F436, Traes_6BS_D647E23C6, Traes_2AL_155A9064C, EPlTAEG00000006512, Traes_5AS_AEEED2FDF, Traes_5BL_3C4ECAB6D, Traes_7BL_54EC4FDEE, Traes_6DL_5A6BA7845, Traes_6AL_4A505E21A, Traes_7AS_7A7A0CF5B, Traes_1DL_075B93A26, Traes_6DS_B48FC3CC1, Traes_1AS_986E58F04, Traes_4DS_60601A9C4, Traes_5DS_B74DD88C8, Traes_5DL_538A91D19, Traes_1DS_345BE46D41, TRAES3BF037000010CFD_g, Traes_7BS_BBFD44080, Traes_6DL_885B97D07, Traes_4DS_5E78BC0FF,
Traes_2AL_94400CB98, Traes_4DL_816A82380, Traes_3AL_C49C38126, Traes_4DL_36E500776, Traes_2BL_BB048A4CD, Traes_1BS_C47E474E3, Traes_5BL_E1212466B, Traes_6AS_32A35158A, Traes_4BL_7911992DE, Traes_7AS_D0075B3DA1, Traes_6DS_4CE89EE07, Traes_2BL_248D28C56, Traes_5BL_831073124, TRAES3BF016900020CFD_g, Traes_6DL_20A343A96, Traes_2BL_EB6F720D7, Traes_2AL_D95A99C27, EPlTAEG00000003057, Traes_5AS_9362806F6, Traes_5AS_F2C68C781, Traes_2AS_55A5C5791, Traes_1BS_F1A1E31AC, Traes_6AL_DC2A1F000, Traes_5DL_E4CC7D23D, Traes_2AL_9E90C2488,
Traes_1AS_6CB929C18, Traes_2DL_4CFD341D6, Traes_2BS_CADB1C601, Traes_1BL_1B9EB3752, Traes_2DS_72489BFE3, Traes_4BS_5A4789F65, Traes_5DL_1D11F7E68, Traes_4DL_EDBA5F883, Traes_2BS_28EB7EB86, Traes_3DS_04753421E, Traes_1AL_5AD4E3431, Traes_5AL_614BB133E, Traes_4DS_532A5E5CB, Traes_2BL_52A703ADE, Traes_1BL_A30781904, Traes_2AS_7B226C0D4, Traes_4AS_9A549792D, Traes_4BL_3791C8582, Traes_1AS_EAF9A03B2, Traes_7BL_AF3A8F717, Traes_4BL_BD339F30B, Traes_3DS_A65D97407, Traes_1BS_ADCD5C43B, Traes_4BL_0A1EC345C, Traes_1BL_8C17B7372,
Traes_7DL_7803A2E53, Traes_5BL_909C78B37, Traes_4AS_29B90F2D2, Traes_2DL_DAEE46171, Traes_5DL_E0CCDE21D, Traes_5BL_F359B201A, Traes_2AL_5433C1C0C, Traes_7BL_EEB8BBB6B, Traes_2AS_534751FCA, Traes_2DS_1208A147B, Traes_4BS_83BDFC91D, Traes_7BS_803489ECB, Traes_5BL_261CFAA1E, TRAES3BF020500010CFD_g, Traes_5AS_F0A90707C, Traes_4BL_732210384, Traes_4AL_BEAC14510, Traes_2DS_FDC2C31F5, Traes_4DS_2E95B3A30, Traes_5BL_56C366434, Traes_5DL_AFE0A4571, Traes_5BS_277280744, Traes_5DS_191375E84, Traes_5DL_B5B881A34, Traes_6DL_E4E8F6F77,
Traes_3AS_BB69B9A56, Traes_5AS_33D6C65AB, Traes_4AS_EF940BBFF, Traes_5AL_2801ED4FE, Traes_4AS_F11702AE2, Traes_1DS_4323F126D, Traes_7AL_435AA3217, TRAES3BF047400010CFD_g, Traes_2BS_D76508CF5, Traes_3AL_AE8A018ED, Traes_1BS_0BBB8886D, Traes_2DL_95721ADDA, Traes_7DS_E2925954F, Traes_5DL_431CCA490, Traes_3DS_E8BFC7F7D, Traes_5BL_E491AA5F3, Traes_4DS_561918E1F, Traes_4AS_89D08AD10, Traes_1AS_EE440057B, Traes_4AS_B9F2F6646, TRAES3BF266400050CFD_g, TRAES3BF046400030CFD_g, Traes_2AL_007BF1FC6, Traes_2AL_AC9DFE7D2, Traes_5BL_1C01C0970,
Traes_2DL_36F970322, Traes_2AL_72BADA8B6, Traes_5BL_3EFCC6EB8, Traes_1AL_3375E30931, Traes_1DL_629AFB776, Traes_3AL_6E23C9C31, Traes_3AL_E8C6D2761, Traes_2BL_9F34F9E32, Traes_6AS_E16871D66, Traes_6AL_CACE71FF7, Traes_5DL_56CD9199A, Traes_1BS_BA396392C, Traes_7DL_E1D7A51C8, TRAES3BF053100400CFD_g, Traes_2BL_CEE2769EF, Traes_7BL_8441D575B, Traes_4BS_AE7393D54, Traes_7DL_F53A3F676, Traes_1BL_C8C8B0E77, Traes_4BS_7ADAB9E95, Traes_4AS_A113A90A5, Traes_4DS_3238E9610, Traes_5AS_4DE17B779, Traes_7AS_9D057AD42, Traes_6AS_2CE67423B,
Traes_3AL_D588B9F4E, Traes_4BL_84961FD37, Traes_5AL_F78546083, Traes_7DL_FFD683594, Traes_5DL_160DE1CF7, Traes_7AL_2B74F643C, EPlTAEG00000004293, Traes_6AL_616161AAB, Traes_6AL_69D1A2A38, Traes_5BS_6E1976090, TRAES3BF142600020CFD_g, TRAES3BF012200010CFD_g, Traes_2BL_D5B7C1598, Traes_7BS_88355561A, Traes_4AL_99FE3F457, Traes_4DS_722EB7B0A, TRAES3BF010200070CFD_g, Traes_6DS_FD90D1145, Traes_6DL_9FD175FD5, Traes_5DL_B2F166A31, Traes_1BS_C66F0F878, Traes_4BS_A1EB3B55C, Traes_3B_B777F2656, Traes_5DL_4211ABEC3, EPlTAEG00000002407,
TRAES3BF025700070CFD_g, Traes_1BS_61AA2C94D, Traes_7BL_DDF2C3B92, Traes_7DS_D3223798B, Traes_5DL_53FB7968A, Traes_7DL_D2014BC3D, Traes_2AS_4AE8164A8, TRAES3BF036500020CFD_g, Traes_2AS_F5534777D1, Traes_7DS_68E77A130, Traes_1AS_DDCFD17E5, Traes_5DL_A552ACFAF, Traes_4BS_D85821131, Traes_4AL_7D7FD47BC, Traes_4BS_633B95A5C, Traes_4DS_28BFE50C5, Traes_7AS_732FDB7F5, TRAES3BF041300130CFD_g, Traes_5DL_6CFCF395E, Traes_5DL_432CC0CB0, Traes_1BS_E09101AE8, EPlTAEG00000006432, Traes_1AL_ABEA95ABE, Traes_7DL_98245621B, Traes_5AS_096909BB3,
Traes_4DL_7677A83A8, Traes_2DS_4B055998C1, Traes_5BL_F1E1934A0, Traes_1AL_D51DB1D81, Traes_1BL_A7A180B22, Traes_6DL_BEDFBC80F, Traes_4BS_7A3875F22, TRAES3BF069300040CFD_g, Traes_2BS_642DC63EC, Traes_5DL_66950E702, Traes_2AS_D0075B3DA, Traes_2AS_D11AD107B, Traes_2BL_FF76F88DC, TRAES3BF018800030CFD_g, EPlTAEG00000008176, Traes_2DS_032B6DE74, Traes_6DS_1854119F9, EPlTAEG00000010070, Traes_1AL_4D5CE6B62, Traes_7AS_56E64A388, Traes_2AS_520092B9F, Traes_7DL_85F15FD45, Traes_2BS_AE51B02ED, Traes_4DL_716036C8F, Traes_1AS_EA14D73CC,
Traes_4DL_F38ED7FB6, EPlTAEG00000007246, Traes_6DL_A620357BE, TRAES3BF091200050CFD_g, Traes_1AL_029033BAF, EPlTAEG00000006873, Traes_6DS_5CD55B199, Traes_7BL_BAF53625C, Traes_4AS_7018A6800, Traes_5BL_642EB7042, Traes_4DL_74A03B3BE, Traes_2AS_6C2F49AE0, Traes_4BS_48D46342F, Traes_4DS_07F394006, Traes_5BL_1052591DC, Traes_5DL_9567C90D1, Traes_7DL_A00C4C0C4, Traes_4AL_F64685B47, Traes_5AL_A3CF2AB1B, Traes_7AS_D0075B3DA, Traes_4DL_87FDF914B, Traes_2BS_75916275A, Traes_5BL_1E751EF1F, TRAES3BF036000220CFD_g, Traes_5BL_D7139B3B1,
Traes_4BL_979083044, Traes_1DL_547D8DAC2, Traes_1DL_BAED655BD, Traes_1DL_6D922B8C6, Traes_5DL_7E2053226, Traes_2BS_30F417369, Traes_1AS_4DBC278B8, Traes_2DL_85A6D47E4, Traes_5BL_CA478811A, TRAES3BF072400230CFD_g, Traes_7DL_46A4DB1C5, EPlTAEG00000003857, Traes_1AL_D647E23C6, Traes_3AL_108550E28, Traes_2AL_9F72ABD71, Traes_6DS_60FD782AC, Traes_7AL_BC824A3C3, Traes_2AL_277FA4997, Traes_2BS_B7BAC6B4F, Traes_4DS_C160FD734, Traes_2AL_F26B8E544, Traes_7AL_B4B7488A51, Traes_5DL_CE81982AA, Traes_5AL_DAA870D9F, TRAES3BF075800130CFD_g,
Traes_4AS_5CA4F5234, Traes_1BS_E1EADB03B1, Traes_4DS_7A5D17C551, EPlTAEG00000009321, Traes_5BL_DBF37656E, Traes_2DL_B7F8FFEB9, Traes_7DL_287C054DC, Traes_5BL_0948B4BFA, Traes_5DS_A92D3B63C, EPlTAEG00000002458, Traes_5BL_DAC86D2D5, Traes_4AS_DFAA00234, Traes_6BS_3A0B8082F, Traes_4AL_FD22E668D1, Traes_2AS_D4E2855A6, TRAES3BF007500010CFD_g, Traes_4DL_9AA965B92, Traes_5AL_747DABE48, Traes_1BS_613E005C6, Traes_5DL_ABE9659A2, Traes_4AL_954AE4933, EPlTAEG00000003668, Traes_6DS_C59B6322F, Traes_2AS_1569FE9F1, Traes_4BS_163E4BC8C,
Traes_1AL_51B1D5DBC, TRAES3BF002000020CFD_g, Traes_5DL_16676916E, Traes_1AL_EDC40742C, EPlTAEG00000010050, EPlTAEG00000006540, TRAES3BF002700040CFD_g, Traes_5BL_3CD4DA481, Traes_2AL_3400E455F, Traes_4AS_FFBB7FADF, Traes_2BS_982CB9820, EPlTAEG00000000192, Traes_1BL_5AE63535D, Traes_4AL_64C5A9749, Traes_3DS_E60C1AD2B, Traes_4AL_BF03B5E09, Traes_2AL_8754E3125, Traes_2DS_4779586F7, Traes_2BS_DF05B5E78, Traes_6DS_5D692576D, Traes_6DS_0C7CCF381, Traes_4BL_7DA2E017F, TRAES3BF177000010CFD_g, Traes_3DL_E7983BF89, Traes_4AS_5A3BD41C7,
Traes_2BL_7B8C3E668, Traes_7DL_A09E2790F, Traes_1AL_B6F7929B2, Traes_4DS_FD852DACD, Traes_2BS_100D64F8D, Traes_4AS_710B39988, TRAES3BF078500420CFD_g, TRAES3BF015700070CFD_g, Traes_2DL_9B77AD80B1, EPlTAEG00000003234, Traes_3AL_12B53AB09, Traes_5DL_915A1730F1, Traes_5DL_CBFCCC451, TRAES3BF012400010CFD_TG, Traes_7AL_4420DA0E0, Traes_3AL_152A7186A, TRAES3BF070800010CFD_g, Traes_6DL_F97581DC8, Traes_5AL_725EFA994, Traes_4DS_49F441BFF, Traes_6AS_8B34E3540, Traes_2DL_96CDCFCC2, Traes_2AS_A8CCC32D3, Traes_1AL_9496844B4, Traes_2BL_E743F384D,
Traes_1BL_C81F8EFF1, Traes_5DL_E34967923, Traes_7DL_E638906EF, EPlTAEG00000002634, Traes_5DL_934AD0677, Traes_1BL_8E4911A3C, Traes_6AL_358252432, Traes_7DS_204714684, EPlTAEG00000008017, Traes_4BS_30AB4C61D, TRAES3BF276600050CFD_g, Traes_4BS_68FA4409B, Traes_4BL_D4065CF2F, Traes_3AS_45C7AACB0, EPlTAEG00000006585, Traes_2DL_3B4943F11, Traes_2DL_63EFB2351, Traes_4DL_4EB63D200, Traes_2AL_2E2DFB904, Traes_2AS_15D7300B6, Traes_1AL_25726E5E7, Traes_7DL_6D797FC981, Traes_2BL_BE8F55AD8, Traes_1BL_EEB8BBB6B, Traes_2BL_DE4FAAC5E,
Traes_7BL_E0DACEF5E, Traes_2DL_CF1491615, TRAES3BF010400140CFD_g, Traes_4DL_42D31039B, Traes_5DS_CE69C025E, Traes_5DL_41FA2B379, Traes_4AS_947102DD6, Traes_2AL_0189B6EE1, Traes_4BS_F1D7488B8, Traes_1AL_B6E4CDB21, Traes_5DS_50846FD0C, Traes_6DL_8D7836773, Traes_1DS_EB7992957, Traes_1AL_0BEF6CF7C, Traes_7BS_D7D0BE963, Traes_5BL_5585703C1, Traes_3AL_03EB2E1F0, EPlTAEG00000008329, Traes_4AL_E2BAAEFF5, TRAES3BF100100090CFD_g, Traes_7AS_0A263DD1D, Traes_6DL_D81C0C09C, Traes_1BS_C2E3780CB, Traes_2AS_226DB91BC, EPlTAEG00000000846,
Traes_1AL_DEB909C21, Traes_1BL_A00341CE6, Traes_7BS_8EC42E158, Traes_5BS_81D0B22AE, Traes_5AS_78CA97493, Traes_2BS_19E353755, Traes_2AS_FA1D507C5, Traes_1AL_9FA78D096, Traes_4AL_72A03AD23, Traes_7DL_10A36E611, EPlTAEG00000007410, Traes_4AL_48BCB30A1, Traes_5DL_CAF863FF3, Traes_2AS_984D8C3D4, Traes_2AS_FE8CA85C9, Traes_2BS_5D8A12252, Traes_5DS_44F9293BB, Traes_7DS_23122C8F8, Traes_5AL_2601E5FF4, Traes_7BL_D29452667, Traes_7DS_6233E5A7D, TRAES3BF099900070CFD_g, Traes_6AL_A107843EF, Traes_4AL_C9E141215, TRAES3BF036000190CFD_g,
Traes_7BL_DB63BE351, TRAES3BF133900020CFD_g, Traes_6AS_3DD96BAE3, Traes_4DL_7E69E87FA, Traes_7AL_0F704586B, TRAES3BF070400020CFD_g, Traes_1DL_15F87D3BD, Traes_3B_9026A429E, Traes_2AL_AA7287A25, Traes_4AL_DB796F1F1, Traes_2BL_E9CE90150, EPlTAEG00000009316, Traes_3DL_3EF10D41F, Traes_2AS_C2F59F2CF, Traes_7BL_A6732AAAA, Traes_2DS_20F748657, Traes_7DL_AC291F44D, Traes_5DS_63FCA0558, Traes_5BL_8B7A2A3FE, TRAES3BF060000130CFD_g, EPlTAEG00000008361, Traes_6BS_6ED53953A, Traes_5DS_F8CC90F44, Traes_1DS_D462D6282, Traes_5BL_B587530F4,
Traes_6DS_C2282AFF4, Traes_5DL_C588E74B5, Traes_6AL_1803AA65B, Traes_6DS_8ECFF401E, Traes_3AL_C2CA3D2E8, Traes_2BS_55E045499, TRAES3BF108700090CFD_g, TRAES3BF052700350CFD_g, Traes_5BL_040592D59, Traes_4BS_FD559B27E, EPlTAEG00000000206, Traes_4AL_E1802724D, Traes_1DS_BA49B767E, Traes_5DS_6E39E56A6, Traes_2AS_20EA3A584, Traes_5BL_A82FE5ABC, Traes_6AS_118612103, Traes_2DL_80F0082D6, Traes_1DS_847384410, TRAES3BF010400370CFD_g, Traes_4AL_2F1590BC5, Traes_5BL_5848DBE8A, Traes_1BL_3B45BF732, Traes_2AL_EB4EEA6EA, TRAES3BF051400020CFD_g,
Traes_5DL_752AA8D30, Traes_5DL_8FEBFC416, Traes_7DL_0D3CC900F, Traes_4BL_99E93FE4C, Traes_5BS_F6294ED5B, Traes_2AS_6BC67DD45, Traes_1BS_FF6ECA0DB, Traes_4AL_26567AFFC, Traes_2BL_C6E6EDC9F, Traes_2AL_2D31C0347, Traes_5AL_987124018, Traes_1AS_CE4EFB0AC, Traes_2AL_E99159E61, Traes_5AS_31C2540C0, Traes_5DL_CFB2F7893, Traes_5DL_0EE784DD9, EPlTAEG00000002856, Traes_3DL_B8D90369B, Traes_6AS_067073137, Traes_1DS_78C10527F, EPlTAEG00000001686, Traes_4AS_296775EE4, TRAES3BF064300010CFD_g, Traes_3AS_2572C1790, Traes_6DL_3E0EBD8FB,
Traes_5DL_0BDDB3ADF, EPlTAEG00000002392, Traes_7AL_298529EB9, Traes_2DS_E2371AC45, Traes_1BL_1890A4983, Traes_1DL_BE5D31D05, Traes_2DL_5F9FE7566, TRAES3BF102700140CFD_g, EPlTAEG00000001799, Traes_6DL_F97DA39AD, TRAES3BF026200170CFD_g, Traes_1DL_626FA0846, EPlTAEG00000008399, EPlTAEG00000003204, Traes_2BS_7F89E8AC9, Traes_2DS_A8B6703C5, Traes_1BL_A2B322C83, Traes_2DS_F3BCD4E78, Traes_1AL_91AA77622, Traes_7DS_19B90A95F, EPlTAEG00000001961, TRAES3BF110000010CFD_g, Traes_1BS_C03FFF7DF, Traes_1BL_F09BA4B6F, Traes_4AL_95E3ABDAD,
Traes_3B_17FDD3A49, Traes_7DS_02539EB3B, Traes_2BL_1F5DBD5D5, Traes_4BL_E4468CF80, EPlTAEG00000010114, Traes_2BL_175C78599, Traes_5AL_4BC770677, Traes_2BS_F1130380B, Traes_7BL_B2A49BB30, Traes_2AL_B54327BE8, Traes_5BL_6E13A3C8C, Traes_1BL_117662398, TRAES3BF115600250CFD_g, Traes_5BL_B53DA57D4, Traes_4AS_512DDDECB, Traes_5BL_7CFE3DD5B, Traes_2BL_B347A3B82, Traes_2DL_E91FB0C61, Traes_5BL_88236D093, Traes_5BL_AE6CB72A8, Traes_6DL_42A839B66, Traes_4AL_59F4BA211, Traes_2AL_339186DCF, Traes_2BS_832F28506, Traes_5DS_E4259DEC1,
Traes_5BS_077708991, Traes_6DL_D29E210A1, TRAES3BF134100010CFD_g, TRAES3BF091600180CFD_g, Traes_2AL_19023D374, Traes_4DS_4545B3EA8, Traes_7AS_8B597524D, Traes_6DL_BC96FBEE2, Traes_1AL_BCCDA86671, EPlTAEG00000004862, Traes_1DS_0A5D16282, TRAES3BF024700340CFD_g, Traes_7BL_2895AB042, TRAES3BF076700010CFD_g, Traes_1DS_E7D3B4F46, Traes_5BL_1FEE55AB1, Traes_4AL_A063268BE, TRAES3BF099900120CFD_g, TRAES3BF118700120CFD_g, Traes_2BL_754076A48, Traes_7DS_22DE624A5, TRAES3BF089900030CFD_g, Traes_6DL_B7FB8A787, Traes_1BS_BC3B4E9881, Traes_2AS_F50E478D7,
Traes_5DL_73134803E, Traes_2BL_BCB1B6222, Traes_6AL_BA6465E821, Traes_4AL_00DB56D41, Traes_4AL_EC565F87F, Traes_6AL_CFC7B61F3, EPlTAEG00000007790, Traes_3DL_5B2AC5149, Traes_3AL_A08E063F0, Traes_5BL_481EF6F2A, Traes_6BL_66FA6533C, Traes_2AL_A6DF4B935, Traes_7AS_E8E92285C, Traes_4AL_170182078, Traes_6DL_26DDCA106, Traes_4DS_2B5A9846B, Traes_4AL_66D3F8329, Traes_2AS_7D58356F2, Traes_4DS_B3EEBFB04, Traes_3AS_A435C82F5, Traes_1BS_7366111C01, Traes_4DL_A895A96F1, Traes_4AL_9BF07972C, TRAES3BF024600080CFD_g, Traes_5BL_543CB1733,
TRAES3BF079100010CFD_g, Traes_4DL_D3BD8A6BC, Traes_1DS_A20A4E400, Traes_4DS_151FB4C44, Traes_4AL_C98FC32FC, Traes_6DS_C9398DB9C, Traes_4DS_6F6CAA881, Traes_2BL_C84DD0419, Traes_1DL_760B1B4C1, TRAES3BF082400090CFD_g, Traes_2DL_EA70E2EB5, Traes_1BL_EE81995CA, Traes_1AS_3A3C86D64, TRAES3BF061500020CFD_g, Traes_5BL_206958BA81, Traes_6DL_FC95036E1, Traes_1AS_230E578D4, Traes_7BL_0F1408688, Traes_7AS_80FBCDA272, TRAES3BF049800150CFD_g, Traes_1BL_08DBBFC1D1, Traes_5BL_6BAA75397, Traes_7AL_90527641D, Traes_2DS_E41EC8E3B, Traes_2DS_5387332B8,
Traes_2BS_45831B622, Traes_1AS_9026A429E, Traes_1AL_1A5D607B4, Traes_2AS_620B821281, Traes_2AL_05ADB552E, Traes_2BL_DD382EF96, Traes_3B_90F2B79E9, EPlTAEG00000007435, Traes_7DL_5B9513EED, Traes_2AL_48B239DD6, Traes_2BL_1C4779B4D, Traes_1DL_0714E4142, Traes_4AL_715A84B4F, Traes_7BL_CEA4A206A, EPlTAEG00000002729, Traes_2DS_856751083, Traes_3DL_1C4B05CA0, Traes_6AS_142BAAA76, Traes_7DL_33193C0C6, Traes_2BS_C9A338257, Traes_7DL_ACD8198F1, TRAES3BF062500060CFD_g, Traes_4BS_64FB912EE, Traes_4DS_AE1B1438E, Traes_6AL_ECCD33756,
TRAES3BF169000030CFD_TG, Traes_4BS_A9B8A9A31, EPlTAEG00000006450, Traes_2AL_211C351AF, Traes_4DS_041CECF9D, Traes_2DL_868347615, Traes_1AL_5A4E3C4FC, Traes_5BL_D4B7D4399, Traes_7AL_D0C817957, Traes_5DL_EB47672ED, Traes_5DL_0924913F8, Traes_2AL_1E2705136, Traes_6AL_279FFF8B0, Traes_7BS_D8113E434, Traes_7AL_DF5F14B2B, Traes_5DL_4B07965B3, Traes_2AL_3341560A9, Traes_5BL_65A89094D, Traes_6DL_EC95AC355, TRAES3BF035900170CFD_g, Traes_7DS_007E4A1F7, Traes_4BS_1A326AD19, TRAES3BF097600010CFD_g, Traes_2AL_A26170C43, TRAES3BF043700150CFD_g,
Traes_2AS_86E72D049, Traes_5BL_56C52F2D9, Traes_5DL_CAF80DFD8, Traes_2AL_078F7275E, Traes_6AS_74A316EE0, Traes_4AL_CC5803BED, Traes_5AL_2A4EDD9BC, Traes_2BS_458576573, Traes_4AL_B27572959, Traes_6DL_EDF65C4F2, Traes_1DL_1C4636E03, Traes_2AL_351407EFF, Traes_6DS_A4316050C, Traes_4AL_3AFF9664B, TRAES3BF020100140CFD_g, Traes_6DL_060A32386, Traes_5DS_BF957F0AF, Traes_5BL_52972A38C, Traes_4AS_19FA06316, Traes_4DL_3CD6AB0D3, Traes_5DL_A6E86FAB2, TRAES3BF111700040CFD_g, Traes_2BS_02A1D8B64, Traes_6BS_87381C857, Traes_6DS_BC326EC16,
Traes_7BL_5261694FC, Traes_3DL_6BFD464C6, Traes_5DL_491E0EE41, Traes_2BS_F172A4661, Traes_1AS_985BB33A1, Traes_1AL_399C1DBF5, Traes_1BS_077708991, Traes_7BS_6536E87CB, Traes_6BL_0BF40A1C3, EPlTAEG00000010058, EPlTAEG00000008639, Traes_4DS_D9E2E0DFC, Traes_6AS_82FC3A809, Traes_2BS_0167D6C3E, Traes_3AS_377271D65, Traes_4AL_A011ED918, Traes_1BL_31507DE91, TRAES3BF091200060CFD_g, Traes_6AL_174253A75, Traes_1BL_4EDA0586D, Traes_1BL_F29317EE2, Traes_7BS_AA539F8C6, Traes_2DS_119508A0E, TRAES3BF108700080CFD_g, TRAES3BF034200100CFD_g,
Traes_1BS_FB7D1E170, Traes_3B_AFA81CB35, EPlTAEG00000005701, Traes_7AL_16CAC66ED, Traes_4DS_142FFE09B, Traes_2DL_7099103A3, Traes_6BS_4698671B3, Traes_5DL_F6C0F4E7B, Traes_2DS_46C9F8F5F, Traes_2BL_778899DF0, Traes_3DS_093A487FA, Traes_5DL_9D4164773, TRAES3BF062000040CFD_g, Traes_4AS_FACA1EB6C, Traes_6AL_835866EA9, Traes_4AS_9EEABCE1C, Traes_6DL_D0AEBD742, Traes_4DL_686DF7171, Traes_5DL_F8AEA5040, Traes_7DS_A59C9FED1, Traes_1DL_CBDA5AF2C, Traes_1AL_5F65C4004, Traes_6AS_15C1E6F18, Traes_4AL_85A7C60F9, TRAES3BF026500160CFD_g,
Traes_2BL_354F33780, Traes_2DL_958533E92, Traes_6BS_8FD706381, Traes_6BL_138A992CC, Traes_5BL_A947E78F3, TRAES3BF231500010CFD_g, Traes_5BS_588EC0AC7, Traes_2AL_9EEE624B3, EPlTAEG00000009525, Traes_5DS_29E67A946, Traes_4AL_F42D25A94, Traes_4DL_C84A625661, Traes_5BL_557E7700B, EPlTAEG00000010037, Traes_7BS_E4E0546B0, Traes_5BL_521F5B526, Traes_5AL_1897F7F2C, Traes_5BL_EF31B70B6, Traes_6AL_CD2780FD6, Traes_4DL_FB9159F30, Traes_4DL_B6034D454, Traes_4AS_E612DC841, Traes_4BL_2B17F465A, Traes_2BL_1528EA10B, Traes_7AL_F959F4117,
Traes_2AL_D83F28AFC, Traes_7DL_18287B4F2, Traes_1BL_8750B542A, Traes_4DL_A9F1EF3C8, Traes_1BL_F5534777D, TRAES3BF080100190CFD_g, Traes_2DL_95BCAF13E, TRAES3BF003100010CFD_g, Traes_4BS_27A9A7D5B, Traes_1DS_7915A546F, Traes_4AS_B95A1C3A1, Traes_5DL_39A15FAEC, Traes_2BL_F2772688F, Traes_6DL_88DFCF552, Traes_5BS_9DF49D4F4, Traes_1AL_D1D0C2774, Traes_5DL_B11BF1650, Traes_7AL_0123136B8, Traes_2BS_A0F8B14F5, Traes_5DL_E379791F3, Traes_2DL_0E4C08BB7, Traes_1BS_257079082, Traes_5DS_65A89094D, EPlTAEG00000008742, Traes_4BS_5690C215A,
Traes_6AL_18DD66CE7, Traes_2BL_1134DDCF1, Traes_7DL_E6C167469, Traes_2DS_8385DDCDC, Traes_4AL_45EFB118E, Traes_2AL_9E68ABA72, Traes_4AL_F18818B93, Traes_3B_60747C212, Traes_5DL_2C8D8B8CF, Traes_5BL_06A4E0B2C, Traes_3AL_2F80C3C74, Traes_2BS_51A5E656A, Traes_4BS_3E49ED228, Traes_1AL_30C4B017F, Traes_3B_14CC6DD6D, TRAES3BF078300030CFD_g, Traes_4BS_4028323CA, Traes_7DS_88A172ADB, Traes_6DS_9FA053DF8, Traes_1BS_A8A30DD81, Traes_4BL_AAB16ED8A, EPlTAEG00000005573, Traes_1AS_50BA2B621, TRAES3BF014000020CFD_g, Traes_2AL_96B8E3DDA,
Traes_3AL_D50C1D6C6, Traes_2BS_6B65E346A, Traes_6AL_182D2F90F, Traes_4AS_FFF556D41, EPlTAEG00000000636, Traes_3DL_421F6D2AB, EPlTAEG00000006919, Traes_7AL_18F7A4930, Traes_2BL_245E6645A, Traes_4BS_285DEFB81, Traes_7BL_3E209A002, Traes_1BL_0AF8C8DB8, Traes_2BS_1FE24E02F, Traes_3DL_33D66A42E, TRAES3BF097700020CFD_g, Traes_6DS_C04E71D8F, Traes_1BS_170500B8B, Traes_5BL_3C44B610B, Traes_1AS_396B5BC2F, Traes_1AL_57C78003A, Traes_2AL_8FA203A00, Traes_5BL_044AAF401, Traes_2BL_7090C887C, EPlTAEG00000004864, Traes_7AS_A94491411,
Traes_4BL_9A65F7C8B, Traes_2DL_7894656ED, Traes_5AS_65A89094D, Traes_2AL_4B653D002, Traes_5BL_6D79EDFAA, Traes_5BL_65E9B8484, Traes_6BS_E6B05E31C, Traes_1DS_73EA448D9, Traes_6BL_A7AAD1D4F, Traes_3DS_ACBE8EADC, Traes_3DS_41F9B0386, Traes_1AL_258E7F2A3, Traes_1AS_E571B046E, Traes_1AL_52123E5CB, Traes_2BL_23AD9FE71, EPlTAEG00000002758, Traes_6BS_5789476CB, TRAES3BF057900010CFD_NCG, Traes_1AS_3AD8CE48D, Traes_4BS_C5E955BD1, EPlTAEG00000003811, Traes_1AS_390C2B15F, Traes_5DL_DF387C99F, TRAES3BF091600190CFD_g, Traes_2DS_BD5DF4D57,
Traes_6AS_921FC2CC1, Traes_1DL_ED12CD72E, TRAES3BF059400010CFD_g, Traes_2BL_D050FD5CB, EPlTAEG00000008206, Traes_5AL_DE7F2F416, TRAES3BF108200030CFD_g, Traes_5AL_91DD39D47, Traes_2BL_356EFF2B9, Traes_7DL_DAA2D9C36, Traes_4DL_8883F7012, TRAES3BF030100130CFD_g, Traes_7DS_CAB1BF6AC, Traes_2AL_FA6A3742F, Traes_3DL_17064B852, TRAES3BF016900030CFD_g, Traes_4BL_3AF8BEB29, TRAES3BF057800080CFD_g, Traes_5AL_15F4FE850, TRAES3BF068700080CFD_g, Traes_7BL_C6017FD60, Traes_7BL_FB6FBC051, Traes_4BL_DA1F08EC1, Traes_4DL_9DB76B434, TRAES3BF117900020CFD_g,
TRAES3BF037400020CFD_g, Traes_2BL_F95883F5B, Traes_5DL_788B106BB, Traes_1BL_C955569B8, Traes_6DS_F92B11C41, Traes_2BL_08DD10A45, Traes_5BS_A37A9B280, Traes_2AS_3B1C90935, Traes_3DL_98A98C06F1, Traes_7DL_101A9F756, Traes_2AL_0748DBFA8, Traes_5BS_E3551E5201, Traes_2DS_FCAE12709, Traes_5BL_9C722323F, Traes_2AL_91E6A8ED6, Traes_7AL_78100D515, Traes_4DL_0B1ABB56F, Traes_2DS_8AD420ED4, EPlTAEG00000002568, Traes_2AL_BBDD0B4E8, Traes_1BL_0D7C2EB91, TRAES3BF086600020CFD_g, Traes_1AL_13E5810F4, Traes_1AL_C921492AA, Traes_6AL_E321E35A0,
EPlTAEG00000004132, Traes_5AS_3C25DD36E, Traes_5DS_8AF9BBB74, Traes_4DL_DAB148F8A, EPlTAEG00000004747, Traes_3DS_4AF664A49, Traes_2DL_3CC4C5E2F, Traes_7AL_3EBEF985E, Traes_2DL_2FDA7A3FB, Traes_2AL_665C778FB, Traes_6AS_963805F73, Traes_5BS_8ECE54AC4, TRAES3BF069100070CFD_g, Traes_4BL_C99637B5E, Traes_4BS_10C7DD0FD, Traes_5AL_15B29BB9E, Traes_7AL_2433E45D7, Traes_7AL_BBBA81A74, Traes_2DS_4A864BFA4, Traes_1BL_BED7D477C, Traes_4AL_193A5756A, Traes_5DS_DB8524A64, Traes_1BL_0BFA34BAC, Traes_2BL_4517FA500, Traes_1BL_8B073873F1,
TRAES3BF279900050CFD_g, Traes_4AL_0CCCC6043, Traes_2DL_FFFBA4D42, Traes_3B_62C323792, Traes_1AL_C672E0844, Traes_2BL_1D5114C19, TRAES3BF107700050CFD_g, Traes_4BS_C13C8A813, Traes_7BS_6DFE37F47, Traes_7AS_179B74AF3, Traes_5BS_ABCFE4C98, Traes_7BS_0B7C600F6, Traes_5BL_C51074C3D, Traes_2BL_0899414CC, TRAES3BF113400020CFD_g, Traes_4DL_BA847FEC5, Traes_2DL_F0BFAEE0F, Traes_3B_75325B91C, Traes_4DS_BEE8271EE, Traes_4BL_003FD0FCD, Traes_3AS_0C811ABEB, Traes_2BL_3647661C2, Traes_4DL_27B98B01B, Traes_6DL_BAAF84349, EPlTAEG00000009090,
Traes_5DL_5EF05FA72, Traes_5BL_8913BB15E, Traes_7DL_1AD9A3E8D, Traes_1DL_6ABB14DBB, Traes_1AL_EE440057B, Traes_4DL_58713B695, TRAES3BF118100050CFD_g, Traes_1AS_60F26E87C, Traes_1DL_E74A51BAE, Traes_2AL_3C99F42A5, TRAES3BF044000010CFD_TG, Traes_2AL_F6DD8E004, Traes_2BL_CBDFC4AC1, Traes_3DL_64A4904C1, TRAES3BF171400010CFD_g, Traes_6BL_8983D9CAE, Traes_4DL_81C80C9F4, Traes_1BS_37301509F, Traes_5DL_D8697B9F3, Traes_3DL_77E4040F5, Traes_1BS_124CD1527, Traes_4DS_1B81C4B96, Traes_3B_798C724AC, Traes_2DS_1CCC6EE72, Traes_3AS_D9E1E4F70,
TRAES3BF048200040CFD_g, Traes_6DL_D3EA19F4E, Traes_2DL_BC3CAFD41, Traes_7BL_7BB97CED1, Traes_6AS_83E961A10, Traes_6DS_F0FC6A475, TRAES3BF023000030CFD_g, Traes_2AS_15F67113F, Traes_5BL_D412D28CC, Traes_1BL_1EAA6C464, Traes_4AL_CE5670268, Traes_6AS_34B9AB1E2, Traes_7BL_660FFDCE2, Traes_2AL_2CCCF0FE5, EPlTAEG00000005459, Traes_1BS_DAA2D9C36, Traes_1AS_C9FF7774B, Traes_2DS_F587C0ACF, Traes_7BL_4062FFB27, Traes_7DL_B711586A1, Traes_7DL_EF8A95CB3, Traes_1AL_EEB8BBB6B, Traes_6AL_763EE2AED, Traes_6DS_A5DA66B82, Traes_7BL_625A8BE25,
Traes_5BL_D31CDEC04, Traes_5DL_40334DC5F, Traes_6AL_BA6465E82, Traes_6AL_6CE352BD7, Traes_5DS_1E0720459, Traes_3AS_1D618944D, Traes_5BL_6F4435612, Traes_3B_FC09F8277, Traes_3DL_802129ED0, TRAES3BF080800010CFD_g, Traes_3AL_2280BD4FA, Traes_2BS_8E58AB42A, Traes_2DS_65A89094D, TRAES3BF168400200CFD_g, Traes_1AL_0BE456AC0, Traes_2BL_F4302657F, Traes_6AL_708A5332C, Traes_5BL_9059C131F, Traes_1AL_A47B8A0A3, Traes_3AS_FC845A18D1, Traes_7AL_E13C2918B, Traes_6DL_4B1BCBFD7, Traes_2DL_E3DED4A4D, Traes_6DL_710F6519F, Traes_6DS_7DD7EDF01,
Traes_7AS_44B1D65E6, Traes_7AL_B88F6A3D3, Traes_4DL_4A0341E1A, Traes_4AL_EC68387BA, Traes_6BS_7C28F07CE, Traes_1DL_808AF52AC, TRAES3BF007300290CFD_g, Traes_5BS_E0345D5DF, EPlTAEG00000005598, Traes_4BL_DA0FD1C1C, Traes_2DL_5D93B5CF9, Traes_5DL_AF68AD6FC, EPlTAEG00000001638, Traes_6DS_B6E53FECE, Traes_5BL_1F78C01BF, Traes_4AL_51476D1D7, EPlTAEG00000000455, Traes_6BL_29886FCC2, Traes_4AL_66692738C, Traes_1DS_46885331E, Traes_3AL_8D5C41118, Traes_7AL_AEC178775, Traes_2AS_3A8C0BD60, TRAES3BF007300170CFD_TG, Traes_4DS_7A91CDB3F,
Traes_1AS_C00702544, TRAES3BF041800010CFD_g, Traes_5AS_68FB50ED1, Traes_2AL_79AD48080, TRAES3BF036000180CFD_g, Traes_5BS_ED54C58C5, Traes_1AL_9C46DE741, EPlTAEG00000002807, Traes_7DL_BFADB408C, Traes_2BL_E6E029813, Traes_4DS_429FC4B421, EPlTAEG00000004607, Traes_6DL_DB1546316, Traes_1DL_DCF692451, TRAES3BF068500030CFD_g, Traes_4AL_A5B9F7B36, Traes_2DL_11B2302AA, TRAES3BF007300560CFD_g, EPlTAEG00000005669, Traes_2BS_4028323CA2, Traes_3AS_4F5A9DEAB, Traes_1DL_9621DCAD8, Traes_1AL_6EB4D52171, TRAES3BF004300020CFD_TG, Traes_5BS_01D245E9C,
Traes_4BS_6BF4D4096, TRAES3BF112700010CFD_g, Traes_4BL_99C7FFCFE, TRAES3BF061100160CFD_g, Traes_2BL_181A8A126, Traes_4BL_E2CC8592F, Traes_2AS_52DFD3621, Traes_4DL_6A47BD98B, Traes_2AL_E76F4DD7F, Traes_5BS_0BE445E96, Traes_1DL_96D6306BA, Traes_5BS_71EF31B37, Traes_1DS_AAEBFA9CC, Traes_3AL_B68C491B0, EPlTAEG00000005331, Traes_3DL_7113CA5C9, Traes_2AS_5B0E06E75, Traes_7DS_31EE89717, Traes_3DL_10AA497A6, Traes_6BL_8E27002C6, Traes_1BL_EEE547F72, Traes_6DL_00F4706DF, TRAES3BF062500050CFD_g, Traes_5AL_FF3A75843, TRAES3BF076800040CFD_g
